# External stimuli response > symbiont > symbiosis signalling pathway > transcription factor (NIN)

Organism: Populus trichocarpa
Source: MapMan bin assignment (PLAZA 5.0)

Genes assigned to this bin (12):
LOC7478659, LOC7496857, LOC7477839, LOC7469575, LOC18098145, LOC7478745, LOC7483964, LOC7497869, LOC112324761, LOC7481692, LOC7485639, LOC7481691

Identifier: 26.10.1.8
Parent bin: External stimuli response > symbiont > symbiosis signalling pathway
